Organism: Cucurbita maxima. Proteins placed by automatic annotation (unreviewed entries).

Sub-pathway: D-ribose 5-phosphate from beta-D-ribopyranose
Step 2 of 2: ribokinase (EC 2.7.1.15). Genes: LOC111480630 (A0A6J1J265)
  D-ribose + ATP = D-ribose 5-phosphate + ADP + H(+) [RHEA:13697]

Pathway: D-ribose degradation (carbohydrate metabolism) in Cucurbita maxima.
